# D-Amino acid metabolism - Pantoea eucalypti
KEGG pathway pey00470
Organism: Pantoea eucalypti (Prokaryotes > Bacteria > Enterobacteria > Pantoea)
Derived from the reference map by orthology, which does not show that the pathway is active here.
Class: Metabolism > Metabolism of other amino acids

Reactions
- L-Arginine <=> D-Arginine (R00567, EC 5.1.1.10). Catalysed by amino-acid racemase: EE896_19490.
- L-Alanine <=> D-Alanine (R00401, EC 5.1.1.1). Catalysed by alanine racemase: dadX (EE896_08585).
- D-Alanine => D-Alanyl-D-alanine. ATP + 2 D-Alanine <=> ADP + Orthophosphate + D-Alanyl-D-alanine (R01150, EC 6.3.2.4). Catalysed by D-alanine-D-alanine ligase: ddlA (EE896_02990), EE896_15965.
- L-Glutamine <=> D-Glutamine (R00579, EC 5.1.1.10). Catalysed by amino-acid racemase: EE896_19490.
- D-Glutamine => D-Glutamate. D-Glutamine + H2O <=> D-Glutamate + Ammonia (R01579, EC 3.5.1.2). Catalysed by glutaminase: glsB (EE896_20505).
- D-Glutamate => UDP-N-acetylmuramoyl-L-alanyl-D-glutamate. ATP + UDP-N-acetylmuramoyl-L-alanine + D-Glutamate <=> ADP + Orthophosphate + UDP-N-acetylmuramoyl-L-alanyl-D-glutamate (R02783, EC 6.3.2.9). Catalysed by UDP-N-acetylmuramoylalanine--D-glutamate ligase: murD (EE896_15985).
- D-Glutamate => N-Acetyl-D-glutamate. D-Glutamate + Acetyl-CoA <=> N-Acetyl-D-glutamate + CoA (R13096, EC 2.3.1.-). Catalysed by D-glutamate N-acetyltransferase: EE896_11080.
- N-Acetyl-D-glutamate <=> N-Acetyl-L-glutamate (R13097, EC 5.1.1.25). Catalysed by L-Ala-D/L-Glu epimerase / N-acetyl-D-glutamate racemase: EE896_11075.
- L-Glutamate <=> D-Glutamate (R00260, EC 5.1.1.3). Catalysed by glutamate racemase: murI (EE896_00960).
- L-Serine <=> D-Serine (R00589, EC 5.1.1.10). Catalysed by amino-acid racemase: EE896_19490.
- L-Ornithine <=> D-Ornithine (R00672, EC 5.1.1.10). Catalysed by amino-acid racemase: EE896_19490.
- D-Phenylalanine => Phenylpyruvate. D-Phenylalanine + H2O + Quinone <=> Phenylpyruvate + Ammonia + Hydroquinone (R01374, EC 1.4.5.1). Catalysed by D-amino-acid dehydrogenase: EE896_08580.
- L-Cysteine <=> D-Cysteine (R00903, EC 5.1.1.10). Catalysed by amino-acid racemase: EE896_19490.
- D-Cysteine => Pyruvate. D-Cysteine + H2O <=> Hydrogen sulfide + Ammonia + Pyruvate (R01874, EC 4.4.1.15). Catalysed by D-cysteine desulfhydrase: EE896_07860.
- LL-2,6-Diaminoheptanedioate <=> meso-2,6-Diaminoheptanedioate (R02735, EC 5.1.1.7). Catalysed by diaminopimelate epimerase: dapF (EE896_18290).
- meso-2,6-Diaminoheptanedioate => L-Lysine. meso-2,6-Diaminoheptanedioate <=> L-Lysine + CO2 (R00451, EC 4.1.1.20). Catalysed by diaminopimelate decarboxylase: lysA (EE896_03945).
- L-Lysine <=> D-Lysine (R00460, EC 5.1.1.10). Catalysed by amino-acid racemase: EE896_19490.
